Amino acid metabolism > degradation > threonine > threonine dehydratase
Beta vulgaris, MapMan bin assignment (PLAZA 5.0)

Identifier: 4.2.5.2
Parent bin: Amino acid metabolism > degradation > threonine

Genes assigned to this bin (1):
- EL10Ac7g16729
